Sphingolipid metabolism - Yersinia pestis CO92 (biovar Orientalis)
KEGG pathway ype00600
Organism: Yersinia pestis CO92 (biovar Orientalis) (Prokaryotes > Bacteria > Enterobacteria > Yersinia)
Genes are placed on KEGG's reference pathway by orthology. The organism may not use every step.
Class: Metabolism > Lipid metabolism

[Reactions]
- N-Acylsphingosine => Glucosylceramide. UDP-glucose + N-Acylsphingosine <=> UDP + Glucosylceramide (R01497, EC 2.4.1.80). Catalysed by ceramide glucosyltransferase: YPO1983.
- Digalactosylceramide => Galactosylceramide. Digalactosylceramide + H2O <=> Galactosylceramide + D-Galactose (R04019, EC 3.2.1.22). Catalysed by alpha-galactosidase: rafA (YPO1581).
- Lactosylceramide => Glucosylceramide. Lactosylceramide + H2O <=> Glucosylceramide + D-Galactose (R03355, EC 3.2.1.23). Catalysed by beta-galactosidase: lacZ (YPO1654).
- alpha-D-Galactosyl-(1->4)-beta-D-galactosyl-(1->4)-beta-D-glucosyl-(1<->1)-ceramide => Lactosylceramide. alpha-D-Galactosyl-(1->4)-beta-D-galactosyl-(1->4)-beta-D-glucosyl-(1<->1)-ceramide + H2O <=> D-Galactose + Lactosylceramide (R03618, EC 3.2.1.22). Catalysed by alpha-galactosidase: rafA.
